Cytoskeleton organisation > microtubular network > microtubule Tubulin heterodimer formation > Augmin gamma-Tubulin Ring Complex recruiting complex > accessory component GIP1
Quercus lobata, MapMan bin assignment (PLAZA 5.0)

Identifier: 20.1.2.2.10
Parent bin: Cytoskeleton organisation > microtubular network > microtubule Tubulin heterodimer formation > Augmin gamma-Tubulin Ring Complex recruiting complex

Genes assigned to this bin (2):
- LOC115953420 (mitotic-spindle organizing protein 1A-like)
- QL04p073121
